CDP-diacylglycerol biosynthesis in Cylindrospermum stagnale PCC 7417

Class: Phospholipid metabolism. Proteins placed by automatic annotation (unreviewed entries).

Sub-pathway: CDP-diacylglycerol from sn-glycerol 3-phosphate
Step 3 of 3: phosphatidate cytidylyltransferase (EC 2.7.7.41). Genes: Cylst_5115 (K9X3D9)
  a 1,2-diacyl-sn-glycero-3-phosphate + CTP + H(+) = a CDP-1,2-diacyl-sn-glycerol + diphosphate [RHEA:16229]
